KDO(2)-lipid A biosynthesis in Pseudoxanthomonas dokdonensis

Class: Glycolipid biosynthesis. Proteins placed by automatic annotation (unreviewed entries).

Sub-pathway: KDO(2)-lipid A from CMP-3-deoxy-D-manno-octulosonate and lipid IV(A)
Step 3 of 4: Kdo2-lipid IVA acyltransferase (EC 2.3.1.241). Genes: lpxL (ABB29_12545, A0A0R0CSE1)
  an alpha-Kdo-(2->4)-alpha-Kdo-(2->6)-lipid IVA + a fatty acyl-[ACP] = an alpha-Kdo-(2->4)-alpha-Kdo-(2->6)-(acyl)-lipid IVA + holo-[ACP] [RHEA:69396]

Not placed at a step:
Other members. Genes: acpP (ABB29_03155, A0A0R0D0D4)
